A KEGG organism pathway
Organism: Skermania pinensis (Prokaryotes > Bacteria > Actinomycetota > Skermania)
Projected from a reference pathway through KEGG orthologs, so not all of it need apply to this organism.

[Genes]
  KV203_12360: D-alanine--D-alanine ligase [K01921; EC 6.3.2.4]
  alr (KV203_04320): alanine racemase [K01775; EC 5.1.1.1]
  KV203_07030: UDP-N-acetylmuramoyl-tripeptide--D-alanyl-D-alanine ligase [K01929; EC 6.3.2.10]
  mraY (KV203_07035): phospho-N-acetylmuramoyl-pentapeptide-transferase [K01000; EC 2.7.8.13]
  murG (KV203_07045): undecaprenyldiphospho-muramoylpentapeptide beta-N-acetylglucosaminyltransferase [K02563; EC 2.4.1.227]

Name of this pathway: Vancomycin resistance - Skermania pinensis
KEGG pathway spin01502
Class: Human Diseases > Drug resistance: antimicrobial

Vancomycin (VCM) is a glycopeptide antibiotic agent that inhibits the synthesis of peptidolgycan in the production of bacterial cell walls. It is active in most Gram-positive bacteria and acts by binding to the D-Ala-D-Ala C-terminus of pentapeptide, thus blocking the addition of subunits to the peptidoglycan backbone. The resistance to VCM was first described among enterococci in the late 1980s in Europe. Subsequently, vancomycin-resistant enteococci (VRE) have been observed in many countries. The genes encoding resistance are carried on plasmids that can tranfer themselves from cell to cell and on tranponsons that can jump from plamids to the chromosome. Up to now, at least six resistance operon types are characterized, namely VanA, VanB, VanC, VanD, VanE and VanG. The VanA and VanB operons are detected on plasmids or in the chromosome, whereas the rest are found in the chromosome. In addition, Streptomyces, which is non-pathogenic, non-glycopeptide-producing actinomycete, also shows high-level resistance to VCM. In Streptomyces, novel genes (vanK and vanJ) are characterized with no counterparts found in the resistance clusters of pathogenic bacteria. The expression of vancomycin resistance pathway is induced by the VanS-VanR two component system, and D-Ala-D-Lac or D-Ala-D-Ser dipsipeptides are formed in place of D-Ala-D-Ala dipeptide. Thus, VCM cannot bind to pentadepsipeptide[D-Lac] or pentadepsipeptide[D-Ser]. The D-Ala-D-Lac variation shows high levels of resistance to VCM, especially in VanA type, wheras the D-Ala-D-Ser variation shows low levels of resistance. The modified pepidoglycan can interact with cross-linking enzymes (PBPs), thus cell wall is successfully formed.
